UMP biosynthesis via salvage pathway in Deinococcus aerius

Class: Pyrimidine metabolism. Proteins placed by automatic annotation (unreviewed entries).

Sub-pathway: UMP from uracil
Step 1 of 1: uracil phosphoribosyltransferase (EC 2.4.2.9). Genes: upp (DAERI_140062, A0A2I9DQ92)
  UMP + diphosphate = 5-phospho-alpha-D-ribose 1-diphosphate + uracil [RHEA:13017]

Sub-pathway: UMP from uridine
Step 1 of 1: uridine/cytidine kinase (EC 2.7.1.48). Genes: udk (DAERI_110075, A0A2I9CXR5)
  uridine + ATP = UMP + ADP + H(+) [RHEA:16825]
  cytidine + ATP = CMP + ADP + H(+) [RHEA:24674]
